Streptomycin biosynthesis in Corynebacterium mucifaciens
Subsystem of 57171.3 (emmamglass/ProbioticsAndWomensHealth), a genome-scale metabolic model of Corynebacterium mucifaciens. It holds 5 reactions and 9 genes.
The model file names no subsystems; reactions are grouped by the subsystem or pathway that their identifiers have in BiGG, VMH, KEGG or MetaCyc, so a group may be only a fragment of its pathway.
The model names genes by KEGG entries, such as cuv:CUREI_00875. These are probably homologs, not this organism's own genes.

1. Dttp:Alpha-D-Glucose-1-Phosphate Thymidylyltransferase, EC 2.7.7.24
   Glucose-1-phosphate + TTP <=> PPi + dTDPglucose  (cytosol)
   Genes: cuv:CUREI_00875 or xyl:ET495_09035

2. Dtdp-Glucose 4,6-Dehydratase, EC 4.2.1.46
   dTDPglucose => dTDP-4-oxo-6-deoxy-D-glucose + H2O  (cytosol)
   Genes: cuv:CUREI_00890 or hma:rrnAC2178

3. Dtdp-4-Dehydrorhamnose Reductase, EC 1.1.1.133
   dTDP-4-oxo-L-rhamnose + NADPH + H+ <=> dTDP-rhamnose + NADP  (cytosol)
   Genes: aos:AXE84_07825

4. Myo-Inositol-1(Or 4)-Monophosphatase, EC 3.1.3.25
   Inositol 3-phosphate + H2O => Phosphate + L-Inositol  (cytosol)
   Genes: agg:C1N71_13580 or cuv:CUREI_07710

5. Hexokinase, EC 2.7.1.1, 2.7.1.2
   ATP + D-Glucose <=> ADP + H+ + D-glucose-6-phosphate  (cytosol)
   Genes: age:AA314_09172 or cuv:CUREI_08010